Organism: Symbiodinium pilosum. Proteins placed by automatic annotation (unreviewed entries).

Sub-pathway: CDP-diacylglycerol from sn-glycerol 3-phosphate
Step 3 of 3: phosphatidate cytidylyltransferase (EC 2.7.7.41). Genes: cdsA (SPIL2461_LOCUS21707, A0A812XTA5)
  a 1,2-diacyl-sn-glycero-3-phosphate + CTP + H(+) = a CDP-1,2-diacyl-sn-glycerol + diphosphate [RHEA:16229]

Pathway: CDP-diacylglycerol biosynthesis (phospholipid metabolism) in Symbiodinium pilosum.
